A KEGG organism pathway
Organism: Thiothrix subterranea (Prokaryotes > Bacteria > other Gammaproteobacteria > Thiothrix)
Genes are placed on KEGG's reference pathway by orthology. The organism may not use every step.

Reactions
* L-Methionine => S-Adenosyl-L-methionine. Orthophosphate + Diphosphate + S-Adenosyl-L-methionine <=> ATP + L-Methionine + H2O (R00177, EC 2.5.1.6). Catalysed by S-adenosylmethionine synthetase: HMY34_11310.
* 3-Dehydroshikimate => 3,5-Dehydroshikimate. 3-Dehydroshikimate + NADP+ <=> 3,5-Dehydroshikimate + NADPH + H+ (R12885, EC 1.1.1.25). Catalysed by shikimate dehydrogenase: aroE (HMY34_18895).

The pathway described above: Biosynthesis of various plant secondary metabolites - Thiothrix subterranea
KEGG pathway tsb00999
Class: Metabolism > Biosynthesis of other secondary metabolites
